MapMan bin: Polyamine metabolism > putrescine biosynthesis > plastidial/nuclear pathway > agmatine iminohydrolase
Species: Cucumis sativus L.
Database: MapMan bin assignment (PLAZA 5.0)
Identifier: 8.1.1.2
Parent bin: Polyamine metabolism > putrescine biosynthesis > plastidial/nuclear pathway

Genes assigned to this bin (1):
- CsaV3_1G003170
